EMBL GEMs Alicyclobacillus herbarius DSM 13609: Pyruvate metabolism
Organism: Alicyclobacillus herbarius DSM 13609
8 reactions and 8 genes.
The model file names no subsystems; reactions are grouped by the subsystem or pathway that their identifiers have in BiGG, VMH, KEGG or MetaCyc, so a group may be only a fragment of its pathway.

1. Acetyl-CoA synthetase, EC 6.2.1.1
   Acetate + ATP + CoA => Acetyl-CoA + AMP + Diphosphate  (cytosol)
   Genes: WP_026962449.1

2. Acetaldehyde dehydrogenase (acetylating), EC 1.2.1.10
   Acetaldehyde + CoA + NAD+ <=> Acetyl-CoA + H+ + NADH  (cytosol)
   Genes: WP_026961817.1

3. Succinyl-CoA:acetate CoA transferase, EC 2.8.3.18
   Acetate + Succinyl-CoA <=> Acetyl-CoA + Succinate  (cytosol)
   Genes: WP_026961792.1

4. Aldose reductase (acetol)
   Acetol + H+ + NADPH => (S)-Propane-1,2-diol + NADP+  (cytosol)

5. Oxaloacetate decarboxylase, EC 4.1.1.3
   H+ + Oxaloacetate => CO2 + Pyruvate  (cytosol)
   Genes: WP_026961652.1

6. Pyruvate decarboxylase, EC 4.1.1.1
   H+ + Pyruvate => Acetaldehyde + CO2  (cytosol)
   Genes: WP_026961015.1

7. Alcohol dehydrogenase  reverse rxn  acetaldehyde   ethanol, EC 1.1.1.71
   Acetaldehyde + H+ + NADH => Ethanol + NAD+  (cytosol)
   Genes: WP_026961074.1 or WP_026961398.1

8. Alcohol dehydrogenase (ethanol), EC 1.1.1.71
   Ethanol + NAD+ <=> Acetaldehyde + H+ + NADH  (cytosol)
   Genes: WP_026961074.1 or WP_026961398.1 or WP_026961406.1

Genes: WP_026961817.1, WP_026962449.1, WP_026961074.1, WP_026961398.1, WP_026961406.1, WP_026961652.1, WP_026961015.1, WP_026961792.1